Organism: Callithrix jacchus

Ligands in cell-cell communication lists:
- C3: listed by ConnectomeDB2025; inferred from the human pair; PMID 11773063
- C5: listed by ConnectomeDB2025; inferred from the human pair; PMID 11773063

Receptor: C5AR2